One subsystem of EMBL GEMs Chondromyces apiculatus DSM 436, a genome-scale metabolic model of Chondromyces apiculatus DSM 436: 127 reactions and 25 genes.
The model file names no subsystems; reactions are grouped by the subsystem or pathway that their identifiers have in BiGG, VMH, KEGG or MetaCyc, so a group may be only a fragment of its pathway.

reaction | equation | compartment | EC | gene rule | PMID
Diacylglycerol kinase (n-C12:0) | 1,2-Diacyl-sn-glycerol (didodecanoyl, n-C12:0) + ATP -> ADP + H+ + 1,2-didodecanoyl-sn-glycerol 3-phosphate | cytosol | - | WP_081864915.1 | -
CDP-diacylglycerol synthetase (n-C12:0) | CTP + H+ + 1,2-didodecanoyl-sn-glycerol 3-phosphate -> CDP-1,2-didodecanoylglycerol + Diphosphate | cytosol | 2.7.7.41 | WP_044241419.1 | -
Phosphatidylglycerol synthase (n-C12:0) | CDP-1,2-didodecanoylglycerol + Glycerol 3-phosphate -> CMP + H+ + Phosphatidylglycerophosphate (didodecanoyl, n-C12:0) | cytosol | 2.7.8.5 | WP_044243875.1 | -
Phosphatidylserine syntase (n-C12:0) | CDP-1,2-didodecanoylglycerol + L-Serine -> CMP + H+ + Phosphatidylserine (didodecanoyl, n-C12:0) | cytosol | 2.7.8.8 | WP_044247690.1 | -
Phosphatidylserine decarboxylase (n-C12:0) | H+ + Phosphatidylserine (didodecanoyl, n-C12:0) -> CO2 + Phosphatidylethanolamine (didodecanoyl, n-C12:0) | cytosol | 4.1.1.65 | WP_044239920.1 or WP_044245068.1 | -
Diacylglycerol kinase (n-C14:0) | 1,2-Diacyl-sn-glycerol (ditetradecanoyl, n-C14:0) + ATP -> ADP + H+ + 1,2-ditetradecanoyl-sn-glycerol 3-phosphate | cytosol | - | WP_081864915.1 | -
CDP-diacylglycerol synthetase (n-C14:0) | CTP + H+ + 1,2-ditetradecanoyl-sn-glycerol 3-phosphate -> CDP-1,2-ditetradecanoylglycerol + Diphosphate | cytosol | 2.7.7.41 | WP_044241419.1 | -
Phosphatidylglycerol synthase (n-C14:0) | CDP-1,2-ditetradecanoylglycerol + Glycerol 3-phosphate -> CMP + H+ + Phosphatidylglycerophosphate (ditetradecanoyl, n-C14:0) | cytosol | - | WP_044243875.1 | -
Phosphatidylserine syntase (n-C14:0) | CDP-1,2-ditetradecanoylglycerol + L-Serine -> CMP + H+ + Phosphatidylserine (ditetradecanoyl, n-C14:0) | cytosol | - | WP_044247690.1 | -
Phosphatidylserine decarboxylase (n-C14:0) | H+ + Phosphatidylserine (ditetradecanoyl, n-C14:0) -> CO2 + Phosphatidylethanolamine (ditetradecanoyl, n-C14:0) | cytosol | - | WP_044239920.1 or WP_044245068.1 | -
Diacylglycerol kinase (n-C14:1) | 1,2-Diacyl-sn-glycerol (ditetradec-7-enoyl, n-C14:1) + ATP -> ADP + H+ + 1,2-ditetradec-7-enoyl-sn-glycerol 3-phosphate | cytosol | - | WP_081864915.1 | -
CDP-diacylglycerol synthetase (n-C14:1) | CTP + H+ + 1,2-ditetradec-7-enoyl-sn-glycerol 3-phosphate -> CDP-1,2-ditetradec-7-enoylglycerol + Diphosphate | cytosol | 2.7.7.41 | WP_044241419.1 | -
Phosphatidylglycerol synthase (n-C14:1) | CDP-1,2-ditetradec-7-enoylglycerol + Glycerol 3-phosphate -> CMP + H+ + Phosphatidylglycerophosphate (ditetradec-7-enoyl, n-C14:1) | cytosol | - | WP_044243875.1 | -
Phosphatidylserine syntase (n-C14:1) | CDP-1,2-ditetradec-7-enoylglycerol + L-Serine -> CMP + H+ + Phosphatidylserine (ditetradec-7-enoyl, n-C14:1) | cytosol | - | WP_044247690.1 | -
Phosphatidylserine decarboxylase (n-C14:1) | H+ + Phosphatidylserine (ditetradec-7-enoyl, n-C14:1) -> CO2 + Phosphatidylethanolamine (ditetradec-7-enoyl, n-C14:1) | cytosol | - | WP_044239920.1 or WP_044245068.1 | -
Diacylglycerol kinase (n-C16:0) | 1,2-Diacyl-sn-glycerol (dihexadecanoyl, n-C16:0) + ATP -> ADP + H+ + 1,2-dihexadecanoyl-sn-glycerol 3-phosphate | cytosol | 2.7.1.107 | WP_081864915.1 | -
CDP-diacylglycerol synthetase (n-C16:0) | CTP + H+ + 1,2-dihexadecanoyl-sn-glycerol 3-phosphate -> CDP-1,2-dihexadecanoylglycerol + Diphosphate | cytosol | 2.7.7.41 | WP_044241419.1 | -
Phosphatidylglycerol synthase (n-C16:0) | CDP-1,2-dihexadecanoylglycerol + Glycerol 3-phosphate -> CMP + H+ + Phosphatidylglycerophosphate (dihexadecanoyl, n-C16:0) | cytosol | 2.7.8.5 | WP_044243875.1 | -
Phosphatidylserine syntase (n-C16:0) | CDP-1,2-dihexadecanoylglycerol + L-Serine -> CMP + H+ + Phosphatidylserine (dihexadecanoyl, n-C16:0) | cytosol | 2.7.8.8 | WP_044247690.1 or WP_081864459.1 | -
Phosphatidylserine decarboxylase (n-C16:0) | H+ + Phosphatidylserine (dihexadecanoyl, n-C16:0) -> CO2 + Phosphatidylethanolamine (dihexadecanoyl, n-C16:0) | cytosol | 4.1.1.65 | WP_044239920.1 or WP_044245068.1 | -
Diacylglycerol kinase (n-C18:0) | 1,2-Diacyl-sn-glycerol (dioctadecanoyl, n-C18:0) + ATP -> ADP + H+ + 1,2-dioctadecanoyl-sn-glycerol 3-phosphate | cytosol | - | WP_081864915.1 | -
CDP-diacylglycerol synthetase (n-C18:0) | CTP + H+ + 1,2-dioctadecanoyl-sn-glycerol 3-phosphate -> CDP-1,2-dioctadecanoylglycerol + Diphosphate | cytosol | 2.7.7.41 | WP_044241419.1 | -
Phosphatidylglycerol synthase (n-C18:0) | CDP-1,2-dioctadecanoylglycerol + Glycerol 3-phosphate -> CMP + H+ + Phosphatidylglycerophosphate (dioctadecanoyl, n-C18:0) | cytosol | 2.7.8.5 | WP_044243875.1 | -
Phosphatidylserine syntase (n-C18:0) | CDP-1,2-dioctadecanoylglycerol + L-Serine -> CMP + H+ + Phosphatidylserine (dioctadecanoyl, n-C18:0) | cytosol | 2.7.8.8 | WP_044247690.1 or WP_081864459.1 | -
Phosphatidylserine decarboxylase (n-C18:0) | H+ + Phosphatidylserine (dioctadecanoyl, n-C18:0) -> CO2 + Phosphatidylethanolamine (dioctadecanoyl, n-C18:0) | cytosol | 4.1.1.65 | WP_044239920.1 or WP_044245068.1 | -
Diacylglycerol kinase (n-C18:1) | 1,2-Diacyl-sn-glycerol (dioctadec-11-enoyl, n-C18:1) + ATP -> ADP + H+ + 1,2-dioctadec-11-enoyl-sn-glycerol 3-phosphate | cytosol | - | WP_081864915.1 | -
CDP-diacylglycerol synthetase (n-C18:1) | CTP + H+ + 1,2-dioctadec-11-enoyl-sn-glycerol 3-phosphate -> CDP-1,2-dioctadec-11-enoylglycerol + Diphosphate | cytosol | 2.7.7.41 | WP_044241419.1 | -
Phosphatidylglycerol synthase (n-C18:1) | CDP-1,2-dioctadec-11-enoylglycerol + Glycerol 3-phosphate -> CMP + H+ + Phosphatidylglycerophosphate (dioctadec-11-enoyl, n-C18:1) | cytosol | 2.7.8.5 | WP_044243875.1 | -
Phosphatidylserine syntase (n-C18:1) | CDP-1,2-dioctadec-11-enoylglycerol + L-Serine -> CMP + H+ + Phosphatidylserine (dioctadec-11-enoyl, n-C18:1) | cytosol | 2.7.8.8 | WP_044247690.1 | -
Phosphatidylserine decarboxylase (n-C18:1) | H+ + Phosphatidylserine (dioctadec-11-enoyl, n-C18:1) -> CO2 + Phosphatidylethanolamine (dioctadec-11-enoyl, n-C18:1) | cytosol | 4.1.1.65 | WP_044239920.1 or WP_044245068.1 | -
Lysophospholipase L2 (2-acylglycerophosphotidate, n-C14:0) | 2-tetradecanoyl-sn-glycerol 3-phosphate + H2O -> Glycerol 3-phosphate + 2 H+ + Tetradecanoate (n-C14:0) | cytosol | 3.1.1.5 | WP_044246010.1 | -
Glycerol-3-phosphate acyltransferase (C12:0) | Dodecanoyl-ACP (n-C12:0ACP) + Glycerol 3-phosphate -> 1-dodecanoyl-sn-glycerol 3-phosphate + Acyl carrier protein | cytosol | 2.3.1.15 | WP_044240931.1 or (WP_044240931.1 and WP_044246556.1) | -
1-tetradecanoyl-sn-glycerol 3-phosphate O-acyltransferase (n-C12:0) | 1-dodecanoyl-sn-glycerol 3-phosphate + Dodecanoyl-ACP (n-C12:0ACP) -> Acyl carrier protein + 1,2-didodecanoyl-sn-glycerol 3-phosphate | cytosol | 2.3.1.51 | WP_052375394.1 or WP_081864637.1 | -
Glycerol-3-phosphate acyltransferase (C14:0) | Glycerol 3-phosphate + Myristoyl-ACP (n-C14:0ACP) -> 1-tetradecanoyl-sn-glycerol 3-phosphate + Acyl carrier protein | cytosol | 2.3.1.15 | WP_044240931.1 or (WP_044240931.1 and WP_044246556.1) | -
1-tetradecanoyl-sn-glycerol 3-phosphate O-acyltransferase (n-C14:0) | 1-tetradecanoyl-sn-glycerol 3-phosphate + Myristoyl-ACP (n-C14:0ACP) -> Acyl carrier protein + 1,2-ditetradecanoyl-sn-glycerol 3-phosphate | cytosol | 2.3.1.51 | WP_052375394.1 or WP_081864637.1 | -
Glycerol-3-phosphate acyltransferase (C14:1) | Glycerol 3-phosphate + Cis-tetradec-7-enoyl-[acyl-carrier protein] (n-C14:1) -> 1-tetradec-7-enoyl-sn-glycerol 3-phosphate + Acyl carrier protein | cytosol | 2.3.1.15 | WP_044240931.1 or (WP_044240931.1 and WP_044246556.1) | -
1-tetradec-7-enoyl-sn-glycerol 3-phosphate O-acyltransferase (n-C14:1) | 1-tetradec-7-enoyl-sn-glycerol 3-phosphate + Cis-tetradec-7-enoyl-[acyl-carrier protein] (n-C14:1) -> Acyl carrier protein + 1,2-ditetradec-7-enoyl-sn-glycerol 3-phosphate | cytosol | 2.3.1.51 | WP_081864637.1 | -
Glycerol-3-phosphate acyltransferase (C16:0) | Glycerol 3-phosphate + Palmitoyl-ACP (n-C16:0ACP) -> 1-hexadecanoyl-sn-glycerol 3-phosphate + Acyl carrier protein | cytosol | 2.3.1.15 | WP_044240931.1 or (WP_044240931.1 and WP_044246556.1) | -
1-hexadecanoyl-sn-glycerol 3-phosphate O-acyltransferase (n-C16:0) | 1-hexadecanoyl-sn-glycerol 3-phosphate + Palmitoyl-ACP (n-C16:0ACP) -> Acyl carrier protein + 1,2-dihexadecanoyl-sn-glycerol 3-phosphate | cytosol | 2.3.1.51 | WP_044239255.1 or WP_044241538.1 or WP_052375394.1 or WP_052375914.1 or WP_081864637.1 | -
Glycerol-3-phosphate acyltransferase (C16:1) | Glycerol 3-phosphate + Cis-hexadec-9-enoyl-[acyl-carrier protein] (n-C16:1) -> 1-hexadec-9-enoyl-sn-glycerol 3-phosphate + Acyl carrier protein | cytosol | 2.3.1.15 | WP_044240931.1 or (WP_044240931.1 and WP_044246556.1) | -
1-hexadec-7-enoyl-sn-glycerol 3-phosphate O-acyltransferase (n-C16:1) | 1-hexadec-9-enoyl-sn-glycerol 3-phosphate + Cis-hexadec-9-enoyl-[acyl-carrier protein] (n-C16:1) -> Acyl carrier protein + 1,2-dihexadec-9-enoyl-sn-glycerol 3-phosphate | cytosol | 2.3.1.51 | WP_052375394.1 or WP_081864637.1 | -
CDP-diacylglycerol synthetase (n-C16:1) | CTP + H+ + 1,2-dihexadec-9-enoyl-sn-glycerol 3-phosphate -> CDP-1,2-dihexadec-9-enoylglycerol + Diphosphate | cytosol | 2.7.7.41 | WP_044241419.1 | -
Phosphatidylglycerol synthase (n-C16:1) | CDP-1,2-dihexadec-9-enoylglycerol + Glycerol 3-phosphate -> CMP + H+ + Phosphatidylglycerophosphate (dihexadec-9-enoyl, n-C16:1) | cytosol | 2.7.8.5 | WP_044243875.1 | -
Phosphatidylserine syntase (n-C16:1) | CDP-1,2-dihexadec-9-enoylglycerol + L-Serine -> CMP + H+ + Phosphatidylserine (dihexadec-9-enoyl, n-C16:1) | cytosol | 2.7.8.8 | WP_044247690.1 | -
Phosphatidylserine decarboxylase (n-C16:1) | H+ + Phosphatidylserine (dihexadec-9-enoyl, n-C16:1) -> CO2 + Phosphatidylethanolamine (dihexadec-9enoyl, n-C16:1) | cytosol | 4.1.1.65 | WP_044239920.1 or WP_044245068.1 | -
Glycerol-3-phosphate acyltransferase (C18:0) | Glycerol 3-phosphate + Octadecanoyl-ACP (n-C18:0ACP) -> 1-octadecanoyl-sn-glycerol 3-phosphate + Acyl carrier protein | cytosol | 2.3.1.15 | WP_044240931.1 or (WP_044240931.1 and WP_044246556.1) | -
1-octadecanoyl-sn-glycerol 3-phosphate O-acyltransferase (n-C18:0) | 1-octadecanoyl-sn-glycerol 3-phosphate + Octadecanoyl-ACP (n-C18:0ACP) -> Acyl carrier protein + 1,2-dioctadecanoyl-sn-glycerol 3-phosphate | cytosol | 2.3.1.51 | WP_052375394.1 or WP_081864637.1 | -
Glycerol-3-phosphate acyltransferase (C18:1) | Glycerol 3-phosphate + Cis-octadec-11-enoyl-[acyl-carrier protein] (n-C18:1) -> 1-octadec-11-enoyl-sn-glycerol 3-phosphate + Acyl carrier protein | cytosol | 2.3.1.15 | WP_044240931.1 or (WP_044240931.1 and WP_044246556.1) | -
1-octadec-7-enoyl-sn-glycerol 3-phosphate O-acyltransferase (n-C18:1) | 1-octadec-11-enoyl-sn-glycerol 3-phosphate + Cis-octadec-11-enoyl-[acyl-carrier protein] (n-C18:1) -> Acyl carrier protein + 1,2-dioctadec-11-enoyl-sn-glycerol 3-phosphate | cytosol | 2.3.1.51 | WP_052375394.1 or WP_081864637.1 | -
Glycerol-3-phosphate dehydrogenase (NAD) | Glycerol 3-phosphate + Nicotinamide adenine dinucleotide <-> Dihydroxyacetone phosphate + H+ + Nicotinamide adenine dinucleotide - reduced | cytosol | 1.1.1.94 | WP_044241164.1 | -
Glycerol-3-phosphate dehydrogenase (NADP) | Dihydroxyacetone phosphate + H+ + Nicotinamide adenine dinucleotide phosphate - reduced -> Glycerol 3-phosphate + Nicotinamide adenine dinucleotide phosphate | cytosol | 1.1.1.94 | WP_044247490.1 | -
2-acyl-glycerophospho-ethanolamine acyltransferase (n-C14:0) | 2-Acyl-sn-glycero-3-phosphoethanolamine (n-C14:0) + ATP + Tetradecanoate (n-C14:0) -> AMP + Phosphatidylethanolamine (ditetradecanoyl, n-C14:0) + Diphosphate | cytosol | - | WP_052374997.1 | -
2-acyl-glycerophospho-glycerol acyltransferase (n-C14:0) | 2-Acyl-sn-glycero-3-phosphoglycerol (n-C14:0) + ATP + Tetradecanoate (n-C14:0) -> AMP + Phosphatidylglycerol (ditetradecanoyl, n-C14:0) + Diphosphate | cytosol | - | WP_052374997.1 | -
Lysophospholipase L2 (2-acylglycerophosphotidate, n-C14:1) | 2-tetradec-7-enoyl-sn-glycerol 3-phosphate + H2O -> Glycerol 3-phosphate + 2 H+ + Tetradecenoate (n-C14:1) | cytosol | 3.1.1.5 | WP_044246010.1 | -
2-acyl-glycerophospho-ethanolamine acyltransferase (n-C14:1) | 2-Acyl-sn-glycero-3-phosphoethanolamine (n-C14:1) + ATP + Tetradecenoate (n-C14:1) -> AMP + Phosphatidylethanolamine (ditetradec-7-enoyl, n-C14:1) + Diphosphate | cytosol | - | WP_052374997.1 | -
2-acyl-glycerophospho-glycerol acyltransferase (n-C14:1) | 2-Acyl-sn-glycero-3-phosphoglycerol (n-C14:1) + ATP + Tetradecenoate (n-C14:1) -> AMP + Phosphatidylglycerol (ditetradec-7-enoyl, n-C14:1) + Diphosphate | cytosol | - | WP_052374997.1 | -
Lysophospholipase L2 (2-acylglycerophosphotidate, n-C16:0) | 2-hexadecanoyl-sn-glycerol 3-phosphate + H2O -> Glycerol 3-phosphate + 2 H+ + Hexadecanoate (n-C16:0) | cytosol | 3.1.1.5 | WP_044246010.1 | -
2-acyl-glycerophospho-ethanolamine acyltransferase (n-C16:0) | 2-Acyl-sn-glycero-3-phosphoethanolamine (n-C16:0) + ATP + Hexadecanoate (n-C16:0) -> AMP + Phosphatidylethanolamine (dihexadecanoyl, n-C16:0) + Diphosphate | cytosol | 2.3.1.40 | WP_052374997.1 | -
2-acyl-glycerophospho-glycerol acyltransferase (n-C16:0) | 2-Acyl-sn-glycero-3-phosphoglycerol (n-C16:0) + ATP + Hexadecanoate (n-C16:0) -> AMP + Phosphatidylglycerol (dihexadecanoyl, n-C16:0) + Diphosphate | cytosol | - | WP_052374997.1 | -
Lysophospholipase L2 (2-acylglycerophosphotidate, n-C18:0) | 2-octadecanoyl-sn-glycerol 3-phosphate + H2O -> Glycerol 3-phosphate + 2 H+ + Octadecanoate (n-C18:0) | cytosol | 3.1.1.5 | WP_044246010.1 | -
2-acyl-glycerophospho-ethanolamine acyltransferase (n-C18:0) | 2-Acyl-sn-glycero-3-phosphoethanolamine (n-C18:0) + ATP + Octadecanoate (n-C18:0) -> AMP + Phosphatidylethanolamine (dioctadecanoyl, n-C18:0) + Diphosphate | cytosol | 2.3.1.40 | WP_052374997.1 | -
2-acyl-glycerophospho-glycerol acyltransferase (n-C18:0) | 2-Acyl-sn-glycero-3-phosphoglycerol (n-C18:0) + ATP + Octadecanoate (n-C18:0) -> AMP + Phosphatidylglycerol (dioctadecanoyl, n-C18:0) + Diphosphate | cytosol | - | WP_052374997.1 | -
Lysophospholipase L2 (2-acylglycerophosphoethanolamine, n-C12:0) | 2-Acyl-sn-glycero-3-phosphoethanolamine (n-C12:0) + H2O -> Dodecanoate (n-C12:0) + Sn-Glycero-3-phosphoethanolamine + H+ | cytosol | - | WP_044246010.1 | -
2-acyl-glycerophospho-ethanolamine acyltransferase (n-C12:0) | 2-Acyl-sn-glycero-3-phosphoethanolamine (n-C12:0) + ATP + Dodecanoate (n-C12:0) -> AMP + Phosphatidylethanolamine (didodecanoyl, n-C12:0) + Diphosphate | cytosol | - | WP_052374997.1 | -
2-acyl-glycerophospho-glycerol acyltransferase (n-C12:0) | 2-Acyl-sn-glycero-3-phosphoglycerol (n-C12:0) + ATP + Dodecanoate (n-C12:0) -> AMP + Phosphatidylglycerol (didodecanoyl, n-C12:0) + Diphosphate | cytosol | - | WP_052374997.1 | -
Glycerophosphodiester phosphodiesterase (Glycerophosphoethanolamine) | Sn-Glycero-3-phosphoethanolamine + H2O -> Ethanolamine + Glycerol 3-phosphate + H+ | cytosol | 3.1.4.46 | WP_044250615.1 or WP_052375503.1 or WP_052376905.1 | -
Lysophospholipase L2 (2-acylglycerophosphoethanolamine, n-C14:0) | 2-Acyl-sn-glycero-3-phosphoethanolamine (n-C14:0) + H2O -> Sn-Glycero-3-phosphoethanolamine + H+ + Tetradecanoate (n-C14:0) | cytosol | - | WP_044246010.1 | -
Lysophospholipase L2 (2-acylglycerophosphoethanolamine, n-C14:1) | 2-Acyl-sn-glycero-3-phosphoethanolamine (n-C14:1) + H2O -> Sn-Glycero-3-phosphoethanolamine + H+ + Tetradecenoate (n-C14:1) | cytosol | - | WP_044246010.1 | -
Lysophospholipase L2 (2-acylglycerophosphoethanolamine, n-C16:0) | 2-Acyl-sn-glycero-3-phosphoethanolamine (n-C16:0) + H2O -> Sn-Glycero-3-phosphoethanolamine + H+ + Hexadecanoate (n-C16:0) | cytosol | 3.1.1.5 | WP_044246010.1 or WP_044246779.1 | -
Lysophospholipase L2 (2-acylglycerophosphoethanolamine, n-C16:1) | 2-Acyl-sn-glycero-3-phosphoethanolamine (n-C16:1) + H2O -> Sn-Glycero-3-phosphoethanolamine + H+ + Hexadecenoate (n-C16:1) | cytosol | - | WP_044246010.1 | -
2-acyl-glycerophospho-ethanolamine acyltransferase (n-C16:1) | 2-Acyl-sn-glycero-3-phosphoethanolamine (n-C16:1) + ATP + Hexadecenoate (n-C16:1) -> AMP + Phosphatidylethanolamine (dihexadec-9enoyl, n-C16:1) + Diphosphate | cytosol | - | WP_052374997.1 | -
2-acyl-glycerophospho-glycerol acyltransferase (n-C16:1) | 2-Acyl-sn-glycero-3-phosphoglycerol (n-C16:1) + ATP + Hexadecenoate (n-C16:1) -> AMP + Phosphatidylglycerol (dihexadec-9-enoyl, n-C16:1) + Diphosphate | cytosol | - | WP_052374997.1 | -
Lysophospholipase L2 (2-acylglycerophosphoethanolamine, n-C18:0) | 2-Acyl-sn-glycero-3-phosphoethanolamine (n-C18:0) + H2O -> Sn-Glycero-3-phosphoethanolamine + H+ + Octadecanoate (n-C18:0) | cytosol | 3.1.1.5 | WP_044246010.1 or WP_044246779.1 | -
Lysophospholipase L2 (2-acylglycerophosphoethanolamine, n-C18:1) | 2-Acyl-sn-glycero-3-phosphoethanolamine (n-C18:1) + H2O -> Sn-Glycero-3-phosphoethanolamine + H+ + Octadecenoate (n-C18:1) | cytosol | - | WP_044246010.1 | -
2-acyl-glycerophospho-ethanolamine acyltransferase (n-C18:1) | 2-Acyl-sn-glycero-3-phosphoethanolamine (n-C18:1) + ATP + Octadecenoate (n-C18:1) -> AMP + Phosphatidylethanolamine (dioctadec-11-enoyl, n-C18:1) + Diphosphate | cytosol | - | WP_052374997.1 | -
2-acyl-glycerophospho-glycerol acyltransferase (n-C18:1) | 2-Acyl-sn-glycero-3-phosphoglycerol (n-C18:1) + ATP + Octadecenoate (n-C18:1) -> AMP + Phosphatidylglycerol (dioctadec-11-enoyl, n-C18:1) + Diphosphate | cytosol | - | WP_052374997.1 | -
Lysophospholipase L2 (2-acylglycerophosphoglycerol, n-C12:0) | 2-Acyl-sn-glycero-3-phosphoglycerol (n-C12:0) + H2O -> Dodecanoate (n-C12:0) + Glycerophosphoglycerol + H+ | cytosol | - | WP_044246010.1 | -
Glycerophosphodiester phosphodiesterase (Glycerophosphoglycerol) | Glycerophosphoglycerol + H2O -> Glycerol + Glycerol 3-phosphate + H+ | cytosol | 3.1.4.46 | WP_044250615.1 or WP_052375503.1 or WP_052376905.1 | -
Lysophospholipase L2 (2-acylglycerophosphoglycerol, n-C14:0) | 2-Acyl-sn-glycero-3-phosphoglycerol (n-C14:0) + H2O -> Glycerophosphoglycerol + H+ + Tetradecanoate (n-C14:0) | cytosol | - | WP_044246010.1 | -
Lysophospholipase L2 (2-acylglycerophosphoglycerol, n-C16:0) | 2-Acyl-sn-glycero-3-phosphoglycerol (n-C16:0) + H2O -> Glycerophosphoglycerol + H+ + Hexadecanoate (n-C16:0) | cytosol | - | WP_044246010.1 | -
Lysophospholipase L2 (2-acylglycerophosphoglycerol, n-C16:1) | 2-Acyl-sn-glycero-3-phosphoglycerol (n-C16:1) + H2O -> Glycerophosphoglycerol + H+ + Hexadecenoate (n-C16:1) | cytosol | - | WP_044246010.1 | -
Lysophospholipase L2 (2-acylglycerophosphoglycerol, n-C18:0) | 2-Acyl-sn-glycero-3-phosphoglycerol (n-C18:0) + H2O -> Glycerophosphoglycerol + H+ + Octadecanoate (n-C18:0) | cytosol | - | WP_044246010.1 | -
Phosphatidylglycerol phosphate phosphatase (periplasm, n-C14:0) | H2O + Phosphatidylglycerophosphate (didodecanoyl, n-C12:0) -> Phosphatidylglycerol (didodecanoyl, n-C12:0) + Phosphate | periplasm | 3.1.3.27 | - | -
Cardiolipin synthase (periplasmic, n-C12:0) | 2 Phosphatidylglycerol (didodecanoyl, n-C12:0) <-> Cardiolipin (tetradodecanoyl, n-C12:0) + Glycerol | periplasm | - | WP_044247097.1 or WP_052375659.1 or WP_052376484.1 | -
Cardiolipin hydrolase (periplasm, n-C12:0) | Cardiolipin (tetradodecanoyl, n-C12:0) + H2O -> H+ + 1,2-didodecanoyl-sn-glycerol 3-phosphate + Phosphatidylglycerol (didodecanoyl, n-C12:0) | periplasm | - | - | -
Phosphatidate phosphatase (periplasmic, n-C12:0) | H2O + 1,2-didodecanoyl-sn-glycerol 3-phosphate -> 1,2-Diacyl-sn-glycerol (didodecanoyl, n-C12:0) + Phosphate | periplasm | - | - | -
Phospholipase A2 (phosphatidate, n-C12:0) (periplasm) | H2O + 1,2-didodecanoyl-sn-glycerol 3-phosphate -> 1-dodecanoyl-sn-glycerol 3-phosphate + Dodecanoate (n-C12:0) + H+ | periplasm | 3.1.1.4 | - | -
Lysophospholipase L1 (2-acylglycerophosphotidate, n-C12:0) (periplasm) | 1-dodecanoyl-sn-glycerol 3-phosphate + H2O -> Dodecanoate (n-C12:0) + Glycerol 3-phosphate + H+ | periplasm | 3.1.1.5 | - | -
Phospholipase A1 (phosphatidylglycerol, n-C12:0) (periplasm) | H2O + Phosphatidylglycerol (didodecanoyl, n-C12:0) -> 2-Acyl-sn-glycero-3-phosphoglycerol (n-C12:0) + Dodecanoate (n-C12:0) + H+ | periplasm | - | - | -
Cardiolipin synthase (periplasmic, n-C14:0) | 2 Phosphatidylglycerol (ditetradecanoyl, n-C14:0) <-> Cardiolipin (tetratetradecanoyl, n-C14:0) + Glycerol | periplasm | - | WP_044247097.1 or WP_052375659.1 or WP_052376484.1 | -
Cardiolipin hydrolase (periplasm, n-C14:0) | Cardiolipin (tetratetradecanoyl, n-C14:0) + H2O -> H+ + 1,2-ditetradecanoyl-sn-glycerol 3-phosphate + Phosphatidylglycerol (ditetradecanoyl, n-C14:0) | periplasm | - | - | -
Phosphatidate phosphatase (periplasmic, n-C14:0) | H2O + 1,2-ditetradecanoyl-sn-glycerol 3-phosphate -> 1,2-Diacyl-sn-glycerol (ditetradecanoyl, n-C14:0) + Phosphate | periplasm | - | - | -
Phospholipase A1 (phosphatidate, n-C14:0) (periplasm) | H2O + 1,2-ditetradecanoyl-sn-glycerol 3-phosphate -> 2-tetradecanoyl-sn-glycerol 3-phosphate + Tetradecanoate (n-C14:0) | periplasm | 3.1.1.32 | - | -
Phospholipase A1 (phosphatidylglycerol, n-C14:0) (periplasm) | H2O + Phosphatidylglycerol (ditetradecanoyl, n-C14:0) -> 2-Acyl-sn-glycero-3-phosphoglycerol (n-C14:0) + H+ + Tetradecanoate (n-C14:0) | periplasm | - | - | -
Cardiolipin synthase (periplasmic, n-C14:1) | 2 Phosphatidylglycerol (ditetradec-7-enoyl, n-C14:1) <-> Cardiolipin (tetratetradec-7-enoyl, n-C14:1) + Glycerol | periplasm | - | WP_044247097.1 or WP_052375659.1 or WP_052376484.1 | -
Cardiolipin hydrolase (periplasm, n-C14:1) | Cardiolipin (tetratetradec-7-enoyl, n-C14:1) + H2O -> H+ + 1,2-ditetradec-7-enoyl-sn-glycerol 3-phosphate + Phosphatidylglycerol (ditetradec-7-enoyl, n-C14:1) | periplasm | - | - | -
Phosphatidate phosphatase (periplasmic, n-C14:1) | H2O + 1,2-ditetradec-7-enoyl-sn-glycerol 3-phosphate -> 1,2-Diacyl-sn-glycerol (ditetradec-7-enoyl, n-C14:1) + Phosphate | periplasm | - | - | -
Phospholipase A1 (phosphatidate, n-C14:1) (periplasm) | H2O + 1,2-ditetradec-7-enoyl-sn-glycerol 3-phosphate -> 2-tetradec-7-enoyl-sn-glycerol 3-phosphate + Tetradecenoate (n-C14:1) | periplasm | 3.1.1.32 | - | -
Phospholipase A1 (phosphatidylglycerol, n-C14:1) (periplasm) | H2O + Phosphatidylglycerol (ditetradec-7-enoyl, n-C14:1) -> 2-Acyl-sn-glycero-3-phosphoglycerol (n-C14:1) + H+ + Tetradecenoate (n-C14:1) | periplasm | - | - | -
Cardiolipin synthase (periplasmic, n-C16:0) | 2 Phosphatidylglycerol (dihexadecanoyl, n-C16:0) <-> Cardiolipin (tetrahexadecanoyl, n-C16:0) + Glycerol | periplasm | - | WP_044247097.1 or WP_052375659.1 or WP_052376484.1 | -
Cardiolipin hydrolase (periplasm, n-C16:0) | Cardiolipin (tetrahexadecanoyl, n-C16:0) + H2O -> H+ + 1,2-dihexadecanoyl-sn-glycerol 3-phosphate + Phosphatidylglycerol (dihexadecanoyl, n-C16:0) | periplasm | - | - | -
Phosphatidate phosphatase (periplasmic, n-C16:0) | H2O + 1,2-dihexadecanoyl-sn-glycerol 3-phosphate -> 1,2-Diacyl-sn-glycerol (dihexadecanoyl, n-C16:0) + Phosphate | periplasm | 3.1.3.4 | - | -
Phospholipase A1 (phosphatidate, n-C16:0) (periplasm) | H2O + 1,2-dihexadecanoyl-sn-glycerol 3-phosphate -> 2-hexadecanoyl-sn-glycerol 3-phosphate + Hexadecanoate (n-C16:0) | periplasm | 3.1.1.32 | - | -
Phospholipase A1 (phosphatidylglycerol, n-C16:0) (periplasm) | H2O + Phosphatidylglycerol (dihexadecanoyl, n-C16:0) -> 2-Acyl-sn-glycero-3-phosphoglycerol (n-C16:0) + H+ + Hexadecanoate (n-C16:0) | periplasm | - | - | -
Cardiolipin synthase (periplasmic, n-C18:0) | 2 Phosphatidylglycerol (dioctadecanoyl, n-C18:0) <-> Cardiolipin (tetraoctadecanoyl, n-C18:0) + Glycerol | periplasm | - | WP_044247097.1 or WP_052375659.1 or WP_052376484.1 | -
Cardiolipin hydrolase (periplasm, n-C18:0) | Cardiolipin (tetraoctadecanoyl, n-C18:0) + H2O -> H+ + 1,2-dioctadecanoyl-sn-glycerol 3-phosphate + Phosphatidylglycerol (dioctadecanoyl, n-C18:0) | periplasm | - | - | -
Phosphatidate phosphatase (periplasmic, n-C18:0) | H2O + 1,2-dioctadecanoyl-sn-glycerol 3-phosphate -> 1,2-Diacyl-sn-glycerol (dioctadecanoyl, n-C18:0) + Phosphate | periplasm | - | - | -
Phospholipase A1 (phosphatidate, n-C18:0) (periplasm) | H2O + 1,2-dioctadecanoyl-sn-glycerol 3-phosphate -> 2-octadecanoyl-sn-glycerol 3-phosphate + Octadecanoate (n-C18:0) | periplasm | 3.1.1.32 | - | -
Phospholipase A1 (phosphatidylglycerol, n-C18:0) (periplasm) | H2O + Phosphatidylglycerol (dioctadecanoyl, n-C18:0) -> 2-Acyl-sn-glycero-3-phosphoglycerol (n-C18:0) + H+ + Octadecanoate (n-C18:0) | periplasm | - | - | -
Cardiolipin synthase (periplasmic, n-C18:1) | 2 Phosphatidylglycerol (dioctadec-11-enoyl, n-C18:1) <-> Cardiolipin (tetraoctadec-11-enoyl, n-C18:1) + Glycerol | periplasm | - | WP_044247097.1 or WP_052375659.1 or WP_052376484.1 | -
Cardiolipin hydrolase (periplasm, n-C18:1) | Cardiolipin (tetraoctadec-11-enoyl, n-C18:1) + H2O -> H+ + 1,2-dioctadec-11-enoyl-sn-glycerol 3-phosphate + Phosphatidylglycerol (dioctadec-11-enoyl, n-C18:1) | periplasm | - | - | -
Phosphatidate phosphatase (periplasmic, n-C18:1) | H2O + 1,2-dioctadec-11-enoyl-sn-glycerol 3-phosphate -> 1,2-Diacyl-sn-glycerol (dioctadec-11-enoyl, n-C18:1) + Phosphate | periplasm | - | - | -
Phospholipase A1 (phosphatidylglycerol, n-C18:1) (periplasm) | H2O + Phosphatidylglycerol (dioctadec-11-enoyl, n-C18:1) -> 2-Acyl-sn-glycero-3-phosphoglycerol (n-C18:1) + H+ + Octadecenoate (n-C18:1) | periplasm | - | - | -
Phosphatidylglycerol phosphate phosphatase (periplasm, n-C14:0) | H2O + Phosphatidylglycerophosphate (ditetradecanoyl, n-C14:0) -> Phosphatidylglycerol (ditetradecanoyl, n-C14:0) + Phosphate | periplasm | - | - | -
Phosphatidylglycerol phosphate phosphatase (periplasm, n-C14:1) | H2O + Phosphatidylglycerophosphate (ditetradec-7-enoyl, n-C14:1) -> Phosphatidylglycerol (ditetradec-7-enoyl, n-C14:1) + Phosphate | periplasm | - | - | -
Phosphatidylglycerol phosphate phosphatase (periplasm, n-C16:0) | H2O + Phosphatidylglycerophosphate (dihexadecanoyl, n-C16:0) -> Phosphatidylglycerol (dihexadecanoyl, n-C16:0) + Phosphate | periplasm | 3.1.3.27 | - | -
Phosphatidylglycerol phosphate phosphatase (periplasm, n-C16:1) | H2O + Phosphatidylglycerophosphate (dihexadec-9-enoyl, n-C16:1) -> Phosphatidylglycerol (dihexadec-9-enoyl, n-C16:1) + Phosphate | periplasm | 3.1.3.27 | - | -
Phospholipase A1 (phosphatidylglycerol, n-C16:1) (periplasm) | H2O + Phosphatidylglycerol (dihexadec-9-enoyl, n-C16:1) -> 2-Acyl-sn-glycero-3-phosphoglycerol (n-C16:1) + H+ + Hexadecenoate (n-C16:1) | periplasm | - | - | -
Phosphatidylglycerol phosphate phosphatase (periplasm, n-C18:0) | H2O + Phosphatidylglycerophosphate (dioctadecanoyl, n-C18:0) -> Phosphatidylglycerol (dioctadecanoyl, n-C18:0) + Phosphate | periplasm | 3.1.3.27 | - | -
Phosphatidylglycerol phosphate phosphatase (periplasm, n-C18:1) | H2O + Phosphatidylglycerophosphate (dioctadec-11-enoyl, n-C18:1) -> Phosphatidylglycerol (dioctadec-11-enoyl, n-C18:1) + Phosphate | periplasm | 3.1.3.27 | - | -
Phospholipase A1 (phosphatidylethanolamine, n-C12:0) (periplasm) | H2O + Phosphatidylethanolamine (didodecanoyl, n-C12:0) -> 2-Acyl-sn-glycero-3-phosphoethanolamine (n-C12:0) + Dodecanoate (n-C12:0) + H+ | periplasm | - | - | -
Phospholipase A1 (phosphatidylethanolamine, n-C14:0) (periplasm) | H2O + Phosphatidylethanolamine (ditetradecanoyl, n-C14:0) -> 2-Acyl-sn-glycero-3-phosphoethanolamine (n-C14:0) + H+ + Tetradecanoate (n-C14:0) | periplasm | - | - | -
Phospholipase A1 (phosphatidylethanolamine, n-C14:1) (periplasm) | H2O + Phosphatidylethanolamine (ditetradec-7-enoyl, n-C14:1) -> 2-Acyl-sn-glycero-3-phosphoethanolamine (n-C14:1) + H+ + Tetradecenoate (n-C14:1) | periplasm | - | - | -
Phospholipase A1 (phosphatidylethanolamine, n-C16:0) (periplasm) | H2O + Phosphatidylethanolamine (dihexadecanoyl, n-C16:0) -> 2-Acyl-sn-glycero-3-phosphoethanolamine (n-C16:0) + H+ + Hexadecanoate (n-C16:0) | periplasm | 3.1.1.32 | - | -
Phospholipase A1 (phosphatidylethanolamine, n-C16:1) (periplasm) | H2O + Phosphatidylethanolamine (dihexadec-9enoyl, n-C16:1) -> 2-Acyl-sn-glycero-3-phosphoethanolamine (n-C16:1) + H+ + Hexadecenoate (n-C16:1) | periplasm | - | - | -
Phospholipase A1 (phosphatidylethanolamine, n-C18:0) (periplasm) | H2O + Phosphatidylethanolamine (dioctadecanoyl, n-C18:0) -> 2-Acyl-sn-glycero-3-phosphoethanolamine (n-C18:0) + H+ + Octadecanoate (n-C18:0) | periplasm | 3.1.1.32 | - | -
Phospholipase A1 (phosphatidylethanolamine, n-C18:1) (periplasm) | H2O + Phosphatidylethanolamine (dioctadec-11-enoyl, n-C18:1) -> 2-Acyl-sn-glycero-3-phosphoethanolamine (n-C18:1) + H+ + Octadecenoate (n-C18:1) | periplasm | - | - | -

Subsystem: Glycerophospholipid metabolism